Organism: Burhinus bistriatus. Proteins placed by automatic annotation (unreviewed entries).

Member: aminocarboxymuconate-semialdehyde decarboxylase (EC 4.1.1.45). Genes: Acmsd (BURBIS_R00574, A0A7K4TLC8)
  (2Z,4Z)-2-amino-3-carboxymuconate 6-semialdehyde + H(+) = 2-aminomuconate 6-semialdehyde + CO2 [RHEA:16557]

Pathway: quinolate metabolism (secondary metabolite metabolism) in Burhinus bistriatus.
